Organism: Cenchrus purpureus
Source: MapMan bin assignment (PLAZA 5.0)

Genes assigned to this bin (2):
- GWHGAORA033747
- GWHGAORA039228

MapMan bin: Protein modification > lipidation > glycophosphatidylinositol (GPI) anchor addition > GPI pre-assembly > GPI N-acetylglucosamine transferase complex > component PIG-H
Identifier: 18.3.4.1.1.3
Parent bin: Protein modification > lipidation > glycophosphatidylinositol (GPI) anchor addition > GPI pre-assembly > GPI N-acetylglucosamine transferase complex
